Pathway: Aminoacyl-tRNA biosynthesis - Nitrosomonas communis
KEGG pathway nco00970
Organism: Nitrosomonas communis (Prokaryotes > Bacteria > Betaproteobacteria > Nitrosomonas)
Projected from a reference pathway through KEGG orthologs, so not all of it need apply to this organism.
Class: Genetic Information Processing > Translation

[Reactions]
L-Tyrosine => L-Tyrosyl-tRNA(Tyr). ATP + L-Tyrosine + tRNA(Tyr) <=> AMP + Diphosphate + L-Tyrosyl-tRNA(Tyr) (R02918, EC 6.1.1.1). Catalysed by tyrosyl-tRNA synthetase: AAW31_16335.
L-Alanine => L-Alanyl-tRNA. ATP + L-Alanine + tRNA(Ala) <=> AMP + Diphosphate + L-Alanyl-tRNA (R03038, EC 6.1.1.7). Catalysed by alanyl-tRNA synthetase: AAW31_07700.
L-Arginine => L-Arginyl-tRNA(Arg). ATP + L-Arginine + tRNA(Arg) <=> AMP + Diphosphate + L-Arginyl-tRNA(Arg) (R03646, EC 6.1.1.19). Catalysed by arginyl-tRNA synthetase: argS (AAW31_15040).
L-Asparaginyl-tRNA(Asn) => L-Aspartyl-tRNA(Asn). L-Asparaginyl-tRNA(Asn) + L-Glutamate + Orthophosphate + ADP <=> L-Aspartyl-tRNA(Asn) + L-Glutamine + ATP + H2O (R04212, EC 6.3.5.6). Catalysed by aspartyl-tRNA(Asn)/glutamyl-tRNA(Gln) amidotransferase subunit A: AAW31_03040; aspartyl-tRNA(Asn)/glutamyl-tRNA(Gln) amidotransferase subunit B: gatB (AAW31_03035); aspartyl-tRNA(Asn)/glutamyl-tRNA(Gln) amidotransferase subunit C: AAW31_03045.
L-Cysteine => L-Cysteinyl-tRNA(Cys). ATP + L-Cysteine + tRNA(Cys) <=> AMP + Diphosphate + L-Cysteinyl-tRNA(Cys) (R03650, EC 6.1.1.16). Catalysed by cysteinyl-tRNA synthetase: AAW31_15660.
L-Glutamine => Glutaminyl-tRNA. ATP + L-Glutamine + tRNA(Gln) <=> AMP + Diphosphate + Glutaminyl-tRNA (R03652, EC 6.1.1.18). Catalysed by glutaminyl-tRNA synthetase: AAW31_15960.
Glutaminyl-tRNA => L-Glutamyl-tRNA(Gln). Glutaminyl-tRNA + L-Glutamate + Orthophosphate + ADP <=> L-Glutamyl-tRNA(Gln) + L-Glutamine + ATP + H2O (R03905, EC 6.3.5.7). Catalysed by aspartyl-tRNA(Asn)/glutamyl-tRNA(Gln) amidotransferase subunit A: AAW31_03040; aspartyl-tRNA(Asn)/glutamyl-tRNA(Gln) amidotransferase subunit B: gatB; aspartyl-tRNA(Asn)/glutamyl-tRNA(Gln) amidotransferase subunit C: AAW31_03045.
Glycine => Glycyl-tRNA(Gly). ATP + Glycine + tRNA(Gly) <=> AMP + Diphosphate + Glycyl-tRNA(Gly) (R03654, EC 6.1.1.14). Catalysed by glycyl-tRNA synthetase alpha chain: AAW31_17555; glycyl-tRNA synthetase beta chain: AAW31_17550.
L-Histidine => L-Histidyl-tRNA(His). ATP + L-Histidine + tRNA(His) <=> AMP + Diphosphate + L-Histidyl-tRNA(His) (R03655, EC 6.1.1.21). Catalysed by histidyl-tRNA synthetase: AAW31_00815.
L-Isoleucine => L-Isoleucyl-tRNA(Ile). ATP + L-Isoleucine + tRNA(Ile) <=> AMP + Diphosphate + L-Isoleucyl-tRNA(Ile) (R03656, EC 6.1.1.5). Catalysed by isoleucyl-tRNA synthetase: AAW31_18240.
L-Leucine => L-Leucyl-tRNA. ATP + L-Leucine + tRNA(Leu) <=> AMP + Diphosphate + L-Leucyl-tRNA (R03657, EC 6.1.1.4). Catalysed by leucyl-tRNA synthetase: leuS (AAW31_03490).
L-Lysine => L-Lysyl-tRNA. ATP + L-Lysine + tRNA(Lys) <=> AMP + Diphosphate + L-Lysyl-tRNA (R03658, EC 6.1.1.6). Catalysed by lysyl-tRNA synthetase, class II: AAW31_15955.
L-Methionine => L-Methionyl-tRNA. ATP + L-Methionine + tRNA(Met) <=> AMP + Diphosphate + L-Methionyl-tRNA (R03659, EC 6.1.1.10). Catalysed by methionyl-tRNA synthetase: AAW31_13520.
L-Methionyl-tRNA + 10-Formyltetrahydrofolate <=> Tetrahydrofolate + N-Formylmethionyl-tRNA (R03940, EC 2.1.2.9). Catalysed by methionyl-tRNA formyltransferase: AAW31_12075.
L-Phenylalanine => L-Phenylalanyl-tRNA(Phe). ATP + L-Phenylalanine + tRNA(Phe) <=> AMP + Diphosphate + L-Phenylalanyl-tRNA(Phe) (R03660, EC 6.1.1.20). Catalysed by phenylalanyl-tRNA synthetase alpha chain: AAW31_01245; phenylalanyl-tRNA synthetase beta chain: AAW31_01240.
L-Proline => L-Prolyl-tRNA(Pro). ATP + L-Proline + tRNA(Pro) <=> AMP + Diphosphate + L-Prolyl-tRNA(Pro) (R03661, EC 6.1.1.15). Catalysed by prolyl-tRNA synthetase: AAW31_05535.
L-Serine => L-Seryl-tRNA(Ser). ATP + L-Serine + tRNA(Ser) <=> AMP + Diphosphate + L-Seryl-tRNA(Ser) (R03662, EC 6.1.1.11). Catalysed by seryl-tRNA synthetase: AAW31_09035.
L-Threonine => L-Threonyl-tRNA(Thr). ATP + L-Threonine + tRNA(Thr) <=> AMP + Diphosphate + L-Threonyl-tRNA(Thr) (R03663, EC 6.1.1.3). Catalysed by threonyl-tRNA synthetase: AAW31_01265.
L-Tryptophan => L-Tryptophanyl-tRNA(Trp). ATP + L-Tryptophan + tRNA(Trp) <=> AMP + Diphosphate + L-Tryptophanyl-tRNA(Trp) (R03664, EC 6.1.1.2). Catalysed by tryptophanyl-tRNA synthetase: AAW31_06040.
L-Valine => L-Valyl-tRNA(Val). ATP + L-Valine + tRNA(Val) <=> AMP + Diphosphate + L-Valyl-tRNA(Val) (R03665, EC 6.1.1.9). Catalysed by valyl-tRNA synthetase: AAW31_17690.
L-Aspartate => L-Aspartyl-tRNA(Asp). tRNA(Asp) + L-Aspartate + ATP <=> L-Aspartyl-tRNA(Asp) + Diphosphate + AMP (R05577, EC 6.1.1.12). Catalysed by aspartyl-tRNA synthetase: AAW31_02380.
L-Glutamate => L-Glutamyl-tRNA(Glu). tRNA(Glu) + L-Glutamate + ATP <=> L-Glutamyl-tRNA(Glu) + Diphosphate + AMP (R05578, EC 6.1.1.17). Catalysed by glutamyl-tRNA synthetase: AAW31_05730.
L-Serine => L-Seryl-tRNA(Sec). ATP + L-Serine + tRNA(Sec) <=> AMP + Diphosphate + L-Seryl-tRNA(Sec) (R08218, EC 6.1.1.11). Catalysed by seryl-tRNA synthetase: AAW31_09035.

[Other genes on the map]
AAW31_00395: tRNA-Ala [K14218]
AAW31_05725: tRNA-Ala [K14218]
AAW31_07725: tRNA-Arg [K14219]
AAW31_08240: tRNA-Arg [K14219]
AAW31_11090: tRNA-Arg [K14219]
AAW31_14235: tRNA-Arg [K14219]
AAW31_18015: tRNA-Arg [K14219]
AAW31_02665: tRNA-Asn [K14220]
AAW31_07480: tRNA-Asp [K14221]
AAW31_17875: tRNA-Cys [K14222]
AAW31_09630: tRNA-Gln [K14223]
AAW31_05720: tRNA-Glu [K14224]
AAW31_01345: tRNA-Gly [K14225]
AAW31_11815: tRNA-Gly [K14225]
AAW31_17870: tRNA-Gly [K14225]
AAW31_14230: tRNA-His [K14226]
AAW31_00400: tRNA-Ile [K14227]
AAW31_03890: tRNA-Leu [K14228]
AAW31_05335: tRNA-Leu [K14228]
AAW31_05955: tRNA-Leu [K14228]
AAW31_16550: tRNA-Leu [K14228]
AAW31_17880: tRNA-Leu [K14228]
AAW31_02370: tRNA-Lys [K14229]
AAW31_01355: tRNA-Met [K14230]
AAW31_14845: tRNA-Met [K14230]
AAW31_17770: tRNA-Met [K14230]
AAW31_11095: tRNA-Phe [K14231]
AAW31_01230: tRNA-Pro [K14232]
AAW31_02925: tRNA-Pro [K14232]
AAW31_14240: tRNA-Pro [K14232]
AAW31_10855: tRNA-Ser [K14233]
AAW31_11750: tRNA-Ser [K14233]
AAW31_13270: tRNA-Ser [K14233]
AAW31_16125: tRNA-Ser [K14233]
AAW31_01340: tRNA-Thr [K14234]
AAW31_05005: tRNA-Thr [K14234]
AAW31_05435: tRNA-Thr [K14234]
AAW31_01330: tRNA-Trp [K14235]
AAW31_01350: tRNA-Tyr [K14236]
AAW31_07485: tRNA-Val [K14237]
AAW31_16460: tRNA-Val [K14237]
